# RNA biosynthesis > RNA polymerase II-dependent transcription > transcription initiation > TFIIe basal transcription factor heterodimer

Organism: Helianthus annuus
Source: MapMan bin assignment (PLAZA 5.0)

RNA biosynthesis > RNA polymerase II-dependent transcription > transcription initiation > TFIIe basal transcription factor heterodimer > subunit alpha (1):
- HanXRQChr02g0055261

RNA biosynthesis > RNA polymerase II-dependent transcription > transcription initiation > TFIIe basal transcription factor heterodimer > subunit beta (3):
HanXRQChr01g0003921, HanXRQChr01g0021601, HanXRQChr12g0362511

Identifier: 15.3.3.3
Parent bin: RNA biosynthesis > RNA polymerase II-dependent transcription > transcription initiation
Child terms with annotated genes: RNA biosynthesis > RNA polymerase II-dependent transcription > transcription initiation > TFIIe basal transcription factor heterodimer > subunit alpha (1); RNA biosynthesis > RNA polymerase II-dependent transcription > transcription initiation > TFIIe basal transcription factor heterodimer > subunit beta (3)
